Pathway: Amino sugar and nucleotide sugar metabolism - Gavialis gangeticus (Gharial)
KEGG pathway ggn00520
Organism: Gavialis gangeticus (Gharial) (Eukaryotes > Animals > Reptiles > Crocodylia)
Projected from a reference pathway through KEGG orthologs, so not all of it need apply to this organism.
Class: Metabolism > Glycan biosynthesis and metabolism

## UDP-GlcNAc biosynthesis, eukaryotes, Fru-6P => UDP-GlcNAc (module M00892, complete in this genome)
1) D-Fructose 6-phosphate => D-Glucosamine 6-phosphate. L-Glutamine + D-Fructose 6-phosphate <=> L-Glutamate + D-Glucosamine 6-phosphate (R00768, EC 2.6.1.16). Catalysed by glutamine---fructose-6-phosphate transaminase (isomerizing): GFPT2 (109289914), GFPT1 (109295440).
2) D-Glucosamine 6-phosphate => N-Acetyl-D-glucosamine 6-phosphate. Acetyl-CoA + D-Glucosamine 6-phosphate <=> CoA + N-Acetyl-D-glucosamine 6-phosphate (R02058, EC 2.3.1.4). Catalysed by glucosamine-phosphate N-acetyltransferase: GNPNAT1 (109286968).
3) N-Acetyl-D-glucosamine 6-phosphate <=> N-Acetyl-alpha-D-glucosamine 1-phosphate (R08193, EC 5.4.2.3). Catalysed by phosphoacetylglucosamine mutase: PGM3 (109299910).
4) N-Acetyl-alpha-D-glucosamine 1-phosphate => UDP-N-acetyl-alpha-D-glucosamine. UTP + N-Acetyl-alpha-D-glucosamine 1-phosphate <=> Diphosphate + UDP-N-acetyl-alpha-D-glucosamine (R00416, EC 2.7.7.23). Catalysed by UDP-N-acetylglucosamine/UDP-N-acetylgalactosamine diphosphorylase: UAP1 (109287062), UAP1L1 (109292846).

## UDP-Glc biosynthesis, Glc => UDP-Glc (module M00549, complete in this genome)
1) alpha-D-Glucose => alpha-D-Glucose 6-phosphate. ATP + alpha-D-Glucose <=> ADP + alpha-D-Glucose 6-phosphate (R01786, EC 2.7.1.1). Catalysed by hexokinase: HK3 (109289823), HK1 (109290990), HKDC1 (109290991), HK2 (109295498).
2) alpha-D-Glucose 6-phosphate <=> D-Glucose 1-phosphate. D-Glucose 1-phosphate <=> alpha-D-Glucose 6-phosphate (R00959, EC 5.4.2.2). Catalysed by phosphoglucomutase: PGM1 (109305443); phosphoglucomutase / phosphopentomutase: PGM2 (109303869).
3) D-Glucose 1-phosphate <=> UDP-glucose. UTP + D-Glucose 1-phosphate <=> Diphosphate + UDP-glucose (R00289, EC 2.7.7.9). Catalysed by UTP--glucose-1-phosphate uridylyltransferase: UGP2 (109296951).

## GDP-Man biosynthesis, Man => GDP-Man (module M01015, complete in this genome)
1) D-Mannose => D-Mannose 6-phosphate. ATP + D-Mannose <=> ADP + D-Mannose 6-phosphate (R01326, EC 2.7.1.1). Catalysed by hexokinase: HK3, HK1, HKDC1, HK2.
2) D-Mannose 6-phosphate <=> D-Mannose 1-phosphate (R01818, EC 5.4.2.8). Catalysed by phosphomannomutase: PMM2 (109290751), PMM1 (109295940).
3) D-Mannose 1-phosphate <=> GDP-mannose. GTP + D-Mannose 1-phosphate <=> Diphosphate + GDP-mannose (R00885, EC 2.7.7.13). Catalysed by mannose-1-phosphate guanylyltransferase: GMPPB (109288870), GMPPA (109301599).

## UDP-Gal biosynthesis, Gal => UDP-Gal (module M00554, complete in this genome)
1) alpha-D-Galactose => alpha-D-Galactose 1-phosphate. ATP + alpha-D-Galactose <=> ADP + alpha-D-Galactose 1-phosphate (R01092, EC 2.7.1.6). Catalysed by galactokinase: GALK1 (109288078).
2) alpha-D-Galactose 1-phosphate <=> UDP-alpha-D-galactose. UDP-glucose + alpha-D-Galactose 1-phosphate <=> D-Glucose 1-phosphate + UDP-alpha-D-galactose (R00955, EC 2.7.7.12). Catalysed by UDPglucose--hexose-1-phosphate uridylyltransferase: GALT (109297956).

## GDP-L-Fuc biosynthesis, L-Fuc => GDP-L-Fuc (module M01001, complete in this genome)
1) L-Fucose => L-Fucose 1-phosphate. ATP + L-Fucose <=> ADP + L-Fucose 1-phosphate (R03161, EC 2.7.1.52). Catalysed by fucokinase: FCSK (109289669).
2) L-Fucose 1-phosphate <=> GDP-L-fucose. GTP + L-Fucose 1-phosphate <=> Diphosphate + GDP-L-fucose (R01951, EC 2.7.7.30). Catalysed by fucose-1-phosphate guanylyltransferase: 109305407.

## UDP-Xyl/L-Ara biosynthesis, UDP-Glc => UDP-Xyl => UDP-L-Ala (module M00997, partly present)
1) UDP-glucose => UDP-glucuronate. UDP-glucose + H2O + 2 NAD+ <=> UDP-glucuronate + 2 NADH + 2 H+ (R00286, EC 1.1.1.22). Catalysed by UDPglucose 6-dehydrogenase: 109290199, UGDH (109303946).
2) UDP-glucuronate => UDP-D-xylose. UDP-glucuronate <=> UDP-D-xylose + CO2 (R01384, EC 4.1.1.35). Catalysed by UDP-glucuronate decarboxylase: UXS1 (109302945).
3) UDP-D-xylose <=> UDP-L-arabinose. Reaction R01473. No gene is listed for this step.

## Further reactions
- N-Acetyl-alpha-D-galactosamine 1-phosphate <=> UDP-N-acetyl-D-galactosamine. UTP + N-Acetyl-alpha-D-galactosamine 1-phosphate <=> Diphosphate + UDP-N-acetyl-D-galactosamine (R10183, EC 2.7.7.83). Catalysed by UDP-N-acetylglucosamine/UDP-N-acetylgalactosamine diphosphorylase: UAP1, UAP1L1.
- UDP-glucose <=> UDP-alpha-D-galactose (R00291, EC 5.1.3.2). Catalysed by UDP-glucose 4-epimerase: GALE (109294126).
- D-Glucosamine 6-phosphate => D-Fructose 6-phosphate. D-Glucosamine 6-phosphate + H2O <=> D-Fructose 6-phosphate + Ammonia (R00765, EC 3.5.99.6). Catalysed by glucosamine-6-phosphate deaminase: GNPDA1 (109289989), GNPDA2 (109303799).
- Chitin => N-Acetyl-D-glucosamine. Chitin + H2O <=> N-Acetyl-D-glucosamine + Chitin (R01206, EC 3.2.1.14). Catalysed by chitinase: 109295396, 109295397, 109295399, 109295401, 109295402, 109295434, 109295435.
- N-Acetyl-D-glucosamine 6-phosphate => D-Glucosamine 6-phosphate. N-Acetyl-D-glucosamine 6-phosphate + H2O <=> D-Glucosamine 6-phosphate + Acetate (R02059, EC 3.5.1.25). Catalysed by N-acetylglucosamine-6-phosphate deacetylase: AMDHD2 (109290842).
- D-Glucosamine => D-Glucosamine 6-phosphate. ATP + D-Glucosamine <=> ADP + D-Glucosamine 6-phosphate (R01961, EC 2.7.1.1). Catalysed by hexokinase: HK3, HK1, HKDC1, HK2.
- Chitin => Chitobiose. Chitin + H2O <=> Chitobiose + Chitin (R02334, EC 3.2.1.14). Catalysed by chitinase: 109295396, 109295397, 109295399, 109295401, 109295402, 109295434, 109295435.
- Chitobiose => N-Acetyl-D-glucosamine. Chitobiose + H2O <=> 2 N-Acetyl-D-glucosamine (R00022, EC 3.2.1.52). Catalysed by hexosaminidase: HEXA (109288766), HEXB (109298111).
- alpha-D-Glucose 6-phosphate <=> beta-D-Fructose 6-phosphate (R02740, EC 5.3.1.9). Catalysed by glucose-6-phosphate isomerase: GPI (109289514).
- alpha-D-Glucose 6-phosphate <=> D-Fructose 6-phosphate (R13199, EC 5.3.1.9). Catalysed by glucose-6-phosphate isomerase: GPI.
- D-Fructose => D-Fructose 6-phosphate. ATP + D-Fructose <=> ADP + D-Fructose 6-phosphate (R00760, EC 2.7.1.1). Catalysed by hexokinase: HK3, HK1, HKDC1, HK2.
- N-Acetyl-D-galactosamine => N-Acetyl-alpha-D-galactosamine 1-phosphate. N-Acetyl-D-galactosamine + ATP <=> N-Acetyl-alpha-D-galactosamine 1-phosphate + ADP (R08967, EC 2.7.1.157). Catalysed by N-acetylgalactosamine kinase: GALK2 (109288586).

## Modules complete in this genome
- UDP-Glc biosynthesis, Glc => UDP-Glc (M00549)
- UDP-Gal biosynthesis, Gal => UDP-Gal (M00554)
- UDP-GlcNAc biosynthesis, eukaryotes, Fru-6P => UDP-GlcNAc (M00892)
- GDP-Man biosynthesis, Man => GDP-Man (M01015)
- GDP-L-Fuc biosynthesis, L-Fuc => GDP-L-Fuc (M01001)
